Nucleotide Salvage Pathway in Halomonas taeanensis BH539
Subsystem of EMBL GEMs Halomonas taeanensis BH539, a genome-scale metabolic model of Halomonas taeanensis BH539. It holds 82 reactions and 59 genes.
The model file names no subsystems; reactions are grouped by the subsystem or pathway that their identifiers have in BiGG, VMH, KEGG or MetaCyc, so a group may be only a fragment of its pathway.

1. Adenylate kinase (ADK1), EC 2.7.4.3
   AMP + ATP <-> 2 ADP  (cytosol)
   Genes: WP_092523249.1

2. Adentylate kinase (GTP) (ADK3), EC 2.7.4.4
   AMP + GTP <-> ADP + GDP  (cytosol)
   Genes: WP_092523249.1

3. Adenine phosphoribosyltransferase (ADPT), EC 2.4.2.8
   Adenine + 5-Phospho-alpha-D-ribose 1-diphosphate -> AMP + Diphosphate  (cytosol)
   Genes: WP_092527441.1

4. Ap4A synthetase (AP4AS), EC 2.7.7
   2 ATP + H+ -> P1,P4-Bis(5'-adenosyl) tetraphosphate + Diphosphate  (cytosol)
   Genes: WP_092522856.1

5. Ap4A hydrolase (AP4AH), EC 3.6.1.41
   P1,P4-Bis(5'-adenosyl) tetraphosphate + H2O -> 2 ADP + 2 H+  (cytosol)
   Genes: WP_092523403.1

6. ATP amine hydrolysis (spontaneous) (ATPHs), EC 3.5.4.18
   ATP + H+ + H2O -> ITP + Ammonium  (cytosol)
   Genes: none (spontaneous)

7. Adentylate kinase (ITP) (ADK4)
   AMP + ITP <-> ADP + IDP  (cytosol)
   Genes: WP_092523249.1

8. Nucleoside-triphosphatase (ITP) (NTP10), EC 3.6.1.5
   H2O + ITP -> H+ + IDP + Phosphate  (cytosol)
   Genes: WP_092522394.1

9. Nucleoside triphosphate pyrophosphorylase (itp) (NTPP9), EC 3.6.1.8
   H2O + ITP -> H+ + IMP + Diphosphate  (cytosol)
   Genes: WP_092525268.1

10. 5'-nucleotidase (IMP) (NTD11), EC 3.1.3.5
   H2O + IMP -> Inosine + Phosphate  (cytosol)
   Genes: WP_092522057.1

11. Inosine hydrolase (INSH), EC 3.2.2.8
   H2O + Inosine -> Hypoxanthine + D-Ribose  (cytosol)
   Genes: WP_092524042.1

12. Hypoxanthine dehydrogenase (HXAND), EC 1.17.1.4
   H2O + Hypoxanthine + NAD+ -> H+ + NADH + Xanthine  (cytosol)
   Genes: WP_092528740.1 or (WP_092524337.1 and WP_092524339.1)

13. Xanthine dehydrogenase (XAND), EC 1.17.1.4
   H2O + NAD+ + Xanthine -> H+ + NADH + Urate  (cytosol)
   Genes: WP_092528740.1 or (WP_092524337.1 and WP_092524339.1)

14. Xanthine phosphoribosyltransferase (XPPT), EC 2.4.2.8
   5-Phospho-alpha-D-ribose 1-diphosphate + Xanthine -> Diphosphate + Xanthosine 5'-phosphate  (cytosol)
   Genes: WP_092527442.1

15. 5'-nucleotidase (XMP) (NTD10), EC 3.1.3.5
   H2O + Xanthosine 5'-phosphate -> Phosphate + Xanthosine  (cytosol)
   Genes: WP_092522057.1

16. Xanthosine hydrolase (XTSNH), EC 3.2.2.1
   H2O + Xanthosine -> D-Ribose + Xanthine  (cytosol)
   Genes: WP_092524042.1

17. Hypoxanthine phosphoribosyltransferase (Hypoxanthine) (HXPRT), EC 2.4.2.8
   Hypoxanthine + 5-Phospho-alpha-D-ribose 1-diphosphate -> IMP + Diphosphate  (cytosol)
   Genes: WP_092527442.1 or WP_092527484.1

18. Purine-nucleoside phosphorylase (Inosine) (PUNP5), EC 2.4.2.15
   Inosine + Phosphate <-> Hypoxanthine + Alpha-D-Ribose 1-phosphate  (cytosol)

19. Purine-nucleoside phosphorylase (Deoxyinosine) (PUNP6), EC 2.4.2.4
   Deoxyinosine + Phosphate <-> 2-Deoxy-D-ribose 1-phosphate + Hypoxanthine  (cytosol)

20. Deoxyuridine phosphorylase (DURIPP), EC 2.4.2.4
   Deoxyuridine + Phosphate <-> 2-Deoxy-D-ribose 1-phosphate + Uracil  (cytosol)
   Genes: WP_092528791.1

21. Thymidine phosphorylase (TMDPP), EC 2.4.2.4
   Phosphate + Thymidine <-> 2-Deoxy-D-ribose 1-phosphate + Thymine  (cytosol)
   Genes: WP_092528791.1

22. Uracil phosphoribosyltransferase (UPPRT), EC 2.4.2.9
   5-Phospho-alpha-D-ribose 1-diphosphate + Uracil -> Diphosphate + UMP  (cytosol)
   Genes: WP_092527448.1

23. 5'-nucleotidase (UMP) (NTD2), EC 3.1.3.5
   H2O + UMP -> Phosphate + Uridine  (cytosol)
   Genes: WP_092521997.1 or WP_092522057.1

24. UMP kinase (UMPK), EC 2.7.4.4
   ATP + UMP <-> ADP + UDP  (cytosol)
   Genes: WP_092522930.1 or WP_092528678.1

25. Cytosine deaminase (CSND), EC 3.5.4.1
   Cytosine + H+ + H2O -> Ammonium + Uracil  (cytosol)
   Genes: WP_092522633.1 or WP_092523198.1

26. Cytidylate kinase (CMP) (CYTK1), EC 2.7.4.25
   ATP + CMP <-> ADP + CDP  (cytosol)
   Genes: WP_092528678.1

27. Nucleoside-diphosphate kinase (ATP:CDP) (NDPK3), EC 2.7.4.6
   ATP + CDP <-> ADP + CTP  (cytosol)
   Genes: WP_092523249.1 or WP_092525820.1

28. Nucleoside-triphosphatase (CTP) (NTP5), EC 3.6.1.5
   CTP + H2O -> CDP + H+ + Phosphate  (cytosol)
   Genes: WP_092522394.1

29. Ribonucleoside-diphosphate reductase (CDP) (RNDR3), EC 1.17.4.1
   CDP + Reduced thioredoxin -> DCDP + H2O + Oxidized thioredoxin  (cytosol)
   Genes: WP_092522727.1 or (WP_092525880.1 and WP_092525881.1)

30. Cytidylate kinase (dCMP) (CYTK2), EC 2.7.4.25
   ATP + DCMP <-> ADP + DCDP  (cytosol)
   Genes: WP_092528678.1

31. Nucleoside-diphosphate kinase (ATP:dCDP) (NDPK7), EC 2.7.4.6
   ATP + DCDP <-> ADP + DCTP  (cytosol)
   Genes: WP_092523249.1 or WP_092525820.1

32. DCTP deaminase (DCTPD), EC 3.5.4.13
   DCTP + H+ + H2O -> DUTP + Ammonium  (cytosol)
   Genes: WP_092524265.1

33. DUTP diphosphatase (DUTPDP), EC 3.6.1.23
   DUTP + H2O -> DUMP + H+ + Diphosphate  (cytosol)
   Genes: WP_092522884.1

34. 5'-nucleotidase (dUMP) (NTD1), EC 3.1.3.89
   DUMP + H2O -> Deoxyuridine + Phosphate  (cytosol)
   Genes: WP_092521997.1 or WP_092522057.1

35. Thymidylate synthase (TMDS), EC 2.1.1.45
   DUMP + 5,10-Methylenetetrahydrofolate -> 7,8-Dihydrofolate + DTMP  (cytosol)
   Genes: WP_092522172.1 or WP_092523315.1

36. DTMP kinase (DTMPK), EC 2.7.4.9
   ATP + DTMP <-> ADP + DTDP  (cytosol)
   Genes: WP_092524555.1

37. Nucleoside-diphosphate kinase (ATP:dTDP) (NDPK4), EC 2.7.4.6
   ATP + DTDP <-> ADP + DTTP  (cytosol)
   Genes: WP_092523249.1 or WP_092525820.1

38. Nucleoside triphosphate pyrophosphorylase (dttp) (NTPP7), EC 3.6.1.19
   DTTP + H2O -> DTMP + H+ + Diphosphate  (cytosol)
   Genes: WP_092524481.1

39. 5'-nucleotidase (dTMP) (NTD5), EC 3.1.3.89
   DTMP + H2O -> Phosphate + Thymidine  (cytosol)
   Genes: WP_092521997.1 or WP_092522057.1

40. Nucleoside-diphosphate kinase (ATP:dUDP) (NDPK6), EC 2.7.4.6
   ATP + DUDP <-> ADP + DUTP  (cytosol)
   Genes: WP_092523249.1 or WP_092525820.1

41. Nucleoside triphosphate pyrophosphorylase (dctp) (NTPP3), EC 3.6.1.65
   DCTP + H2O -> DCMP + H+ + Diphosphate  (cytosol)
   Genes: WP_092524481.1

42. 5'-nucleotidase (dCMP) (NTD3), EC 3.1.3.89
   DCMP + H2O -> Deoxycytidine + Phosphate  (cytosol)
   Genes: WP_092522057.1

43. Deoxycytidine deaminase (DCYTD), EC 3.5.4.5
   Deoxycytidine + H+ + H2O -> Deoxyuridine + Ammonium  (cytosol)
   Genes: WP_092526914.1

44. Nucleoside triphosphate pyrophosphorylase (ctp) (NTPP4), EC 3.6.1.8
   CTP + H2O -> CMP + H+ + Diphosphate  (cytosol)
   Genes: WP_092524481.1

45. Diguanylate cyclase (DGUNC)
   2 GTP -> 2 Diphosphate + Cyclic diguanosine monophosphate  (cytosol)
   Genes: WP_092523786.1 or WP_092524617.1 or WP_092525078.1 or WP_092525523.1 or WP_092525591.1 or WP_092525891.1 or WP_092527141.1 or WP_092527416.1 or WP_092527880.1 or WP_092527969.1 or WP_092528269.1 or WP_092528330.1 or WP_092528392.1 or WP_092528402.1 or WP_092528817.1

46. GTP amine hydrolysis (spontaneous) (GTPHs)
   GTP + H+ + H2O -> Ammonium + XTP  (cytosol)
   Genes: none (spontaneous)

47. Nucleoside triphosphate pyrophosphorylase (xtp) (NTPP11), EC 3.6.1.66
   H2O + XTP -> H+ + Diphosphate + Xanthosine 5'-phosphate  (cytosol)
   Genes: WP_092525268.1

48. Guanine deaminase (GUAD), EC 3.5.4.3
   Guanine + H+ + H2O -> Ammonium + Xanthine  (cytosol)
   Genes: WP_092524341.1

49. Guanine phosphoribosyltransferase (GUAPRT), EC 2.4.2.8
   Guanine + 5-Phospho-alpha-D-ribose 1-diphosphate -> GMP + Diphosphate  (cytosol)
   Genes: WP_092527442.1 or WP_092527484.1

50. Guanylate kinase (GMP:ATP) (GK1), EC 2.7.4.8
   ATP + GMP <-> ADP + GDP  (cytosol)
   Genes: WP_092525150.1 or WP_092527811.1

51. 5'-nucleotidase (GMP) (NTD9), EC 3.1.3.5
   GMP + H2O -> Guanosine + Phosphate  (cytosol)
   Genes: WP_092522057.1

52. Linear diguanylate phosphodiesterase (LDGUNPD)
   H2O + 5-Phosphoguanylyl(3->5)guanosine -> 2 GMP + H+  (cytosol)

53. Malonic semialdehyde reductase (MSAR), EC 1.1.1.298
   H+ + Malonate semialdehyde + NADPH -> 3-Hydroxypropanoate + NADP+  (cytosol)
   Genes: WP_092523826.1 or WP_092527811.1

54. Nucleoside-diphosphate kinase (ATP:GDP) (NDPK1), EC 2.7.4.6
   ATP + GDP <-> ADP + GTP  (cytosol)
   Genes: WP_092523249.1 or WP_092525820.1

55. Nucleoside-diphosphate kinase (ATP:UDP) (NDPK2), EC 2.7.4.6
   ATP + UDP <-> ADP + UTP  (cytosol)
   Genes: WP_092523249.1 or WP_092525820.1

56. Nucleoside triphosphate pyrophosphorylase (utp) (NTPP8), EC 3.6.1.8
   H2O + UTP -> H+ + Diphosphate + UMP  (cytosol)
   Genes: WP_092524481.1

57. Nicotinate-nucleotide adenylyltransferase (NNATr), EC 2.7.7.18
   ATP + H+ + Nicotinate D-ribonucleotide <-> Deamino-NAD+ + Diphosphate  (cytosol)
   Genes: WP_092524050.1 or WP_092527381.1

58. 5'-nucleotidase (CMP) (NTD4), EC 3.1.3.91
   CMP + H2O -> Cytidine + Phosphate  (cytosol)
   Genes: WP_092522057.1

59. Cytidine deaminase (CYTD), EC 3.5.4.5
   Cytidine + H+ + H2O -> Ammonium + Uridine  (cytosol)
   Genes: WP_092526914.1

60. 5'-nucleotidase (AMP) (NTD7), EC 3.1.3.5
   AMP + H2O -> Adenosine + Phosphate  (cytosol)
   Genes: WP_092522057.1

61. Adenosine deaminase (ADA), EC 3.5.4.4
   Adenosine + H+ + H2O -> Inosine + Ammonium  (cytosol)
   Genes: WP_092524347.1

62. Adenosine kinase (ADNK1), EC 2.7.1.74
   Adenosine + ATP -> ADP + AMP + H+  (cytosol)
   Genes: WP_092523249.1

63. Nucleoside-triphosphatase (GTP) (NTP3), EC 3.6.5.6
   GTP + H2O -> GDP + H+ + Phosphate  (cytosol)
   Genes: WP_092522394.1

64. Nucleoside triphosphate pyrophosphorylase (gtp) (NTPP2), EC 3.6.1.8
   GTP + H2O -> GMP + H+ + Diphosphate  (cytosol)
   Genes: WP_092524481.1 or WP_092524601.1

65. Nucleoside triphosphate pyrophosphorylase (atp) (NTPP6), EC 3.6.1.8
   ATP + H2O -> AMP + H+ + Diphosphate  (cytosol)
   Genes: WP_092524481.1

66. 3',5'-cyclic-nucleotide phosphodiesterase (PDE1), EC 3.1.4.53
   CAMP + H2O -> AMP + H+  (cytosol)
   Genes: WP_092522199.1 or WP_092525571.1 or WP_092528198.1

67. Ribonucleoside-diphosphate reductase (ADP) (RNDR1), EC 1.17.4.1
   ADP + Reduced thioredoxin -> DADP + H2O + Oxidized thioredoxin  (cytosol)
   Genes: WP_092522727.1 or (WP_092525880.1 and WP_092525881.1)

68. Deoxyadenylate kinase (DADK), EC 2.7.4.3
   ATP + DAMP <-> ADP + DADP  (cytosol)
   Genes: WP_092523249.1 or WP_092523407.1

69. Nucleoside-diphosphate kinase (ATP:dADP) (NDPK8), EC 2.7.4.6
   ATP + DADP <-> ADP + DATP  (cytosol)
   Genes: WP_092523249.1 or WP_092525820.1

70. DATP amine hydrolysis (spontaneous) (DATPHs)
   DATP + H+ + H2O -> DITP + Ammonium  (cytosol)
   Genes: none (spontaneous)

71. Nucleoside triphosphate pyrophosphorylase (ditp) (NTPP10), EC 3.6.1.66
   DITP + H2O -> DIMP + H+ + Diphosphate  (cytosol)
   Genes: WP_092525268.1

72. 5'-nucleotidase (dIMP) (NTD12)
   DIMP + H2O -> Deoxyinosine + Phosphate  (cytosol)
   Genes: WP_092522057.1

73. Nucleoside triphosphate pyrophosphorylase (datp) (NTPP5), EC 3.6.1.19
   DATP + H2O -> DAMP + H+ + Diphosphate  (cytosol)
   Genes: WP_092524481.1

74. 5'-nucleotidase (dAMP) (NTD6), EC 3.1.3.89
   DAMP + H2O -> Deoxyadenosine + Phosphate  (cytosol)
   Genes: WP_092522057.1

75. Deoxyadenosine deaminase (DADA), EC 3.5.4.4
   Deoxyadenosine + H+ + H2O -> Deoxyinosine + Ammonium  (cytosol)
   Genes: WP_092524347.1

76. Ribonucleoside-diphosphate reductase (GDP) (RNDR2), EC 1.17.4.1
   GDP + Reduced thioredoxin -> DGDP + H2O + Oxidized thioredoxin  (cytosol)
   Genes: WP_092522727.1 or (WP_092525880.1 and WP_092525881.1)

77. Deoxyguanylate kinase (dGMP:ATP) (DGK1), EC 2.7.4.8
   ATP + DGMP <-> ADP + DGDP  (cytosol)
   Genes: WP_092525150.1 or WP_092527811.1

78. Nucleoside-diphosphate kinase (ATP:dGDP) (NDPK5), EC 2.7.4.6
   ATP + DGDP <-> ADP + DGTP  (cytosol)
   Genes: WP_092523249.1 or WP_092525820.1

79. Nucleoside triphosphate pyrophosphorylase (dgtp) (NTPP1), EC 3.6.1.19
   DGTP + H2O -> DGMP + H+ + Diphosphate  (cytosol)
   Genes: WP_092524481.1 or WP_092524601.1

80. 5'-nucleotidase (dGMP) (NTD8), EC 3.1.3.89
   DGMP + H2O -> Deoxyguanosine + Phosphate  (cytosol)
   Genes: WP_092522057.1

81. Nucleoside triphosphate tripolyhydrolase (NTPTP1), EC 3.1.5.1
   DGTP + H2O -> Deoxyguanosine + Inorganic triphosphate  (cytosol)
   Genes: WP_092528069.1

82. Ribonucleoside-diphosphate reductase (UDP) (RNDR4), EC 1.17.4.1
   Reduced thioredoxin + UDP -> DUDP + H2O + Oxidized thioredoxin  (cytosol)
   Genes: WP_092522727.1 or (WP_092525880.1 and WP_092525881.1)

Genes: WP_092524347.1, WP_092523249.1, WP_092527441.1, WP_092523403.1, WP_092522856.1, WP_092522633.1, WP_092523198.1, WP_092526914.1, WP_092528678.1, WP_092523407.1, WP_092524265.1, WP_092525150.1, WP_092527811.1, WP_092523786.1, WP_092524617.1, WP_092525078.1, WP_092525523.1, WP_092525591.1, WP_092525891.1, WP_092527141.1, WP_092527416.1, WP_092527880.1, WP_092527969.1, WP_092528269.1, WP_092528330.1, WP_092528392.1, WP_092528402.1, WP_092528817.1, WP_092524555.1, WP_092528791.1, WP_092522884.1, WP_092524341.1, WP_092527442.1, WP_092527484.1, WP_092528740.1, WP_092524337.1, WP_092524339.1, WP_092524042.1, WP_092523826.1, WP_092525820.1, WP_092524050.1, WP_092527381.1, WP_092521997.1, WP_092522057.1, WP_092522394.1, WP_092524481.1, WP_092524601.1, WP_092525268.1, WP_092528069.1, WP_092522199.1, WP_092525571.1, WP_092528198.1, WP_092522727.1, WP_092525880.1, WP_092525881.1, WP_092522172.1, WP_092523315.1, WP_092522930.1, WP_092527448.1